Target: Rps12l1
Organism: Rattus norvegicus (translated from human by orthology)
Identifier: D3ZHB3

Regulation collected from pathway and interaction resources:
A6HJQ8 acts on Rps12l1 [PhosphoPoint, SPIKE; PMID 14743216, 17145710]
Signalling regulators without a cited paper, each activates Rps12l1: A0A8I6G5P0, Eif1, Eif1-ps8, Eif1a, Eif1ax, Eif5, Eif5b, Eif6, Rps6kb1 [Wang]
A0A0G2JSI8 regulates transcription of Rps12l1 [HTRIdb; PMID 20610535]
Foxp3 regulates transcription of Rps12l1 [HTRIdb; PMID 20554955]
Myc (Myc proto-oncogene protein) induces transcription of Rps12l1 [ENCODE-proximal, TFactS; PMID 11085504]
Binding partners, no direction known: Rps10 [HINT, Wang; PMID 23636399, 25957688, 26155016, 27665925, 28723557, 28732596, 29143818, 29401259, 29875412, 31080011, 31160784, 32268098, 32680882, 32687489, 32744497, 32883864, 32908316, 32995777, 33009412, 33208940, 33289941, 33908345, 33961781, 35489072, 35732735, 36259929, 36951107, 37020024, 37733586, 37802027, 38227611, 38287194, 38641729]; Rps10l6 [HINT, Wang; PMID 23636399, 25957688, 26155016, 27665925, 28723557, 28732596, 29143818, 29401259, 29875412, 31080011, 31160784, 32268098, 32680882, 32687489, 32744497, 32883864, 32908316, 32995777, 33009412, 33208940, 33289941, 33908345, 33961781, 35489072, 35732735, 36259929, 36951107, 37020024, 37733586, 37802027, 38227611, 38287194, 38641729]; Rps11 [HINT, Wang; PMID 20951136, 35271311]; Rps24 [HINT, Wang; PMID 28723557]; Rps24l7 [HINT, Wang; PMID 28723557]; Rps27a [HINT, Wang; PMID 23636399, 25957688, 26155016, 27665925, 28723557, 28732596, 29143818, 29401259, 29875412, 31080011, 31160784, 32268098, 32680882, 32687489, 32744497, 32883864, 32908316, 32995777, 33009412, 33208940, 33289941, 33908345, 34516797, 35489072, 35732735, 36259929, 36321656, 36951107, 37020024, 37733586, 37802027, 38227611, 38287194, 38641729]